Adenosylcobalamin biosynthesis in Ruficoccus amylovorans

Class: Cofactor biosynthesis. Proteins placed by automatic annotation (unreviewed entries).

Sub-pathway: adenosylcobalamin from cob(II)yrinate a,c-diamide
Step 2 of 7: corrinoid adenosyltransferase (EC 2.5.1.17). Genes: H5P28_05550 (A0A842HB77)
  2 cob(II)alamin + reduced [electron-transfer flavoprotein] + 2 ATP = 2 adenosylcob(III)alamin + 2 triphosphate + oxidized [electron-transfer flavoprotein] + 3 H(+) [RHEA:28671]
  2 cob(II)yrinate a,c diamide + reduced [electron-transfer flavoprotein] + 2 ATP = 2 adenosylcob(III)yrinate a,c-diamide + 2 triphosphate + oxidized [electron-transfer flavoprotein] + 3 H(+) [RHEA:11528]
